Corynebacterium pseudotuberculosis E56

Carbohydrate-active enzymes of this genome, by CAZy family (locus or protein name [GenBank protein]).
Taxonomy ID: 1719
Lineage: cellular organisms; Bacteria; Bacillati; Actinomycetota; Actinomycetes; Mycobacteriales; Corynebacteriaceae; Corynebacterium
Glycoside Hydrolases (GH) in 18 proteins; GlycosylTransferases (GT) in 23 proteins; Carbohydrate Esterases (CE) in 5 proteins; Carbohydrate-Binding Modules (CBM) in 3 proteins

GH3
  AN398_03320 [ALU21220.1]
GH13
  AN398_08695 [ALU22133.1]
  AN398_00235 [ALU20670.1]
GH15
  AN398_10085 [ALU22385.1]
GH18
  AN398_03520 [ALU21256.1]
GH25
  AN398_00325 [ALU20688.1]
GH32
  AN398_09050 [ALU22196.1]
GH33
  AN398_01935 [ALU20970.1]
GH76
  AN398_03680 [ALU22490.1]
GH77
  AN398_07385 [ALU21912.1]
GH183
  AN398_00980 [ALU20801.1]
GHnc
  AN398_09415 [ALU22266.1]
  AN398_09570 [ALU22295.1]
  AN398_09985 [ALU22368.1]
  AN398_09890 [ALU22351.1]
GT2
  AN398_00545 [ALU22456.1]
  AN398_02495 [ALU21075.1]
  AN398_03180 [ALU21193.1]
  AN398_04820 [ALU21471.1]
GT4
  AN398_01500 (fragment) [ALU20893.1]
  AN398_06805 [ALU21817.1]
  AN398_05640 [ALU21613.1]
  AN398_03285 [ALU21213.1]
  AN398_01295 [ALU20855.1]
  AN398_09040 [ALU22194.1]
GT20
  AN398_04210 [ALU21376.1]
GT28
  AN398_06690 [ALU21795.1]
GT39
  AN398_09600 [ALU22300.1]
GT51
  AN398_10115 [ALU22391.1]
GT53
  AN398_00500 [ALU20720.1]
GT81
  AN398_09065 [ALU22199.1]
GT85
  AN398_00505 [ALU20721.1]
GT87
  AN398_02985 [ALU21162.1]
  AN398_03205 [ALU21198.1]
  AN398_03895 [ALU21318.1]
GT89
  AN398_03195 [ALU21196.1]
GT119
  AN398_06695 [ALU21796.1]
  AN398_00175 [ALU20659.1]
CE1
  AN398_03210 [ALU21199.1]
  AN398_03200 [ALU21197.1]
CE9
  AN398_10225 [ALU22409.1]
CE14
  AN398_09130 [ALU22212.1]
  AN398_09360 [ALU22257.1]
CBM48+GH13
  AN398_08700 [ALU22134.1]
  AN398_09465 [ALU22275.1]
  AN398_06560 [ALU21772.1]